Pathway: Terpenoid backbone biosynthesis - Photobacterium ganghwense
KEGG pathway pgh00900
Organism: Photobacterium ganghwense (Prokaryotes > Bacteria > other Gammaproteobacteria > Photobacterium)
Genes are placed on KEGG's reference pathway by orthology. The organism may not use every step.
Class: Metabolism > Metabolism of terpenoids and polyketides

Terpenoids, also known as isoprenoids, are a large class of natural products consisting of isoprene (C5) units. There are two biosynthetic pathways, the mevalonate pathway and the non-mevalonate pathway or the MEP/DOXP pathway, for the terpenoid building blocks: isopentenyl diphosphate (IPP) and dimethylallyl diphosphate (DMAPP). The action of prenyltransferases then generates higher-order building blocks: geranyl diphosphate (GPP), farsenyl diphosphate (FPP), and geranylgeranyl diphosphate (GGPP), which are the precursors of monoterpenoids (C10), sesquiterpenoids (C15), and diterpenoids (C20), respectively. Condensation of these building blocks gives rise to the precursors of sterols (C30) and carotenoids (C40). The MEP/DOXP pathway is absent in higher animals and fungi, but in green plants the MEP/DOXP and mevalonate pathways co-exist in separate cellular compartments. The MEP/DOXP pathway, operating in the plastids, is responsible for the formation of essential oil monoterpenes and linalyl acetate, some sesquiterpenes, diterpenes, and carotenoids and phytol. The mevalonate pathway, operating in the cytosol, gives rise to triterpenes, sterols, and most sesquiterpenes.

## C5 isoprenoid biosynthesis, non-mevalonate pathway (module M00096, complete in this genome)
1. D-Glyceraldehyde 3-phosphate + Pyruvate <=> 1-Deoxy-D-xylulose 5-phosphate. Pyruvate + D-Glyceraldehyde 3-phosphate <=> 1-Deoxy-D-xylulose 5-phosphate + CO2 (R05636, EC 2.2.1.7). Catalysed by 1-deoxy-D-xylulose-5-phosphate synthase: dxs (FH974_12155).
2. 1-Deoxy-D-xylulose 5-phosphate => 2-C-Methyl-D-erythritol 4-phosphate. 2-C-Methyl-D-erythritol 4-phosphate + NADP+ <=> 1-Deoxy-D-xylulose 5-phosphate + NADPH + H+ (R05688, EC 1.1.1.267). Catalysed by 1-deoxy-D-xylulose-5-phosphate reductoisomerase: ispC (FH974_03100).
3. 2-C-Methyl-D-erythritol 4-phosphate => 4-(Cytidine 5'-diphospho)-2-C-methyl-D-erythritol. 2-C-Methyl-D-erythritol 4-phosphate + CTP <=> 4-(Cytidine 5'-diphospho)-2-C-methyl-D-erythritol + Diphosphate (R05633, EC 2.7.7.60). Catalysed by 2-C-methyl-D-erythritol 4-phosphate cytidylyltransferase: ispD (FH974_02565).
4. 4-(Cytidine 5'-diphospho)-2-C-methyl-D-erythritol => 2-Phospho-4-(cytidine 5'-diphospho)-2-C-methyl-D-erythritol. 4-(Cytidine 5'-diphospho)-2-C-methyl-D-erythritol + ATP <=> 2-Phospho-4-(cytidine 5'-diphospho)-2-C-methyl-D-erythritol + ADP (R05634, EC 2.7.1.148). Catalysed by 4-diphosphocytidyl-2-C-methyl-D-erythritol kinase: ispE (FH974_03715).
5. 2-Phospho-4-(cytidine 5'-diphospho)-2-C-methyl-D-erythritol => 2-C-Methyl-D-erythritol 2,4-cyclodiphosphate. 2-Phospho-4-(cytidine 5'-diphospho)-2-C-methyl-D-erythritol <=> 2-C-Methyl-D-erythritol 2,4-cyclodiphosphate + CMP (R05637, EC 4.6.1.12). Catalysed by 2-C-methyl-D-erythritol 2,4-cyclodiphosphate synthase: ispF (FH974_02570).
6. 2-C-Methyl-D-erythritol 2,4-cyclodiphosphate => 1-Hydroxy-2-methyl-2-butenyl 4-diphosphate. 2-C-Methyl-D-erythritol 2,4-cyclodiphosphate + 2 Reduced ferredoxin <=> 1-Hydroxy-2-methyl-2-butenyl 4-diphosphate + H2O + 2 Oxidized ferredoxin (R08689, EC 1.17.7.1). Catalysed by (E)-4-hydroxy-3-methylbut-2-enyl-diphosphate synthase: ispG (FH974_12325). Alternatively: 1-Hydroxy-2-methyl-2-butenyl 4-diphosphate + H2O + Oxidized flavodoxin <=> 2-C-Methyl-D-erythritol 2,4-cyclodiphosphate + Reduced flavodoxin (R10859, EC 1.17.7.3). Catalysed by (E)-4-hydroxy-3-methylbut-2-enyl-diphosphate synthase: ispG.
7. 1-Hydroxy-2-methyl-2-butenyl 4-diphosphate => Isopentenyl diphosphate. 1-Hydroxy-2-methyl-2-butenyl 4-diphosphate + 2 Reduced ferredoxin + 2 H+ <=> Isopentenyl diphosphate + 2 Oxidized ferredoxin + H2O (R05884, EC 1.17.7.4). Catalysed by 4-hydroxy-3-methylbut-2-en-1-yl diphosphate reductase: ispH (FH974_13035).
8. Isopentenyl diphosphate <=> Dimethylallyl diphosphate (R01123, EC 5.3.3.2). Catalysed by isopentenyl-diphosphate Delta-isomerase: idi (FH974_13630).

## C10-C20 isoprenoid biosynthesis, bacteria (module M00364, complete in this genome)
1. Dimethylallyl diphosphate + Isopentenyl diphosphate => Geranyl diphosphate. Dimethylallyl diphosphate + Isopentenyl diphosphate <=> Diphosphate + Geranyl diphosphate (R01658, EC 2.5.1.1). Catalysed by farnesyl diphosphate synthase: ispA (FH974_12150).
2. Geranyl diphosphate + Isopentenyl diphosphate => trans,trans-Farnesyl diphosphate. Geranyl diphosphate + Isopentenyl diphosphate <=> Diphosphate + trans,trans-Farnesyl diphosphate (R02003, EC 2.5.1.10). Catalysed by farnesyl diphosphate synthase: ispA.
3. trans,trans-Farnesyl diphosphate + Isopentenyl diphosphate => Geranylgeranyl diphosphate. Reaction R02061. No gene is listed for this step.

## Further reactions
Acetyl-CoA <=> Acetoacetyl-CoA. 2 Acetyl-CoA <=> CoA + Acetoacetyl-CoA (R00238, EC 2.3.1.9). Catalysed by acetyl-CoA C-acetyltransferase: FH974_19295, FH974_21050.
trans-Anhydromevalonate 5-phosphate => Isopentenyl phosphate. trans-Anhydromevalonate 5-phosphate <=> Isopentenyl phosphate + CO2 (R12895, EC 4.1.1.126). Catalysed by flavin prenyltransferase: FH974_14055.
1-Hydroxy-2-methyl-2-butenyl 4-diphosphate => Dimethylallyl diphosphate. Dimethylallyl diphosphate + 2 Oxidized ferredoxin + H2O <=> 1-Hydroxy-2-methyl-2-butenyl 4-diphosphate + 2 Reduced ferredoxin + 2 H+ (R08210, EC 1.17.7.4). Catalysed by 4-hydroxy-3-methylbut-2-en-1-yl diphosphate reductase: ispH.
trans,trans-Farnesyl diphosphate => di-trans,poly-cis-Undecaprenyl diphosphate. trans,trans-Farnesyl diphosphate + 8 Isopentenyl diphosphate <=> di-trans,poly-cis-Undecaprenyl diphosphate + 8 Diphosphate (R06447, EC 2.5.1.31). Catalysed by undecaprenyl diphosphate synthase: FH974_03090.
trans,trans-Farnesyl diphosphate => all-trans-Octaprenyl diphosphate. trans,trans-Farnesyl diphosphate + 5 Isopentenyl diphosphate <=> all-trans-Octaprenyl diphosphate + 5 Diphosphate (R09248, EC 2.5.1.90). Catalysed by octaprenyl-diphosphate synthase: ispB (FH974_14020).

## Compounds on the reference map, across all species
Pyruvate; Acetyl-CoA; D-Glyceraldehyde 3-phosphate; Isopentenyl diphosphate; Dimethylallyl diphosphate; Acetoacetyl-CoA; Geranyl diphosphate; Geranylgeranyl diphosphate; (S)-3-Hydroxy-3-methylglutaryl-CoA; (R)-Mevalonate; trans,trans-Farnesyl diphosphate; (R)-5-Phosphomevalonate; (2E,6E)-Farnesol; (R)-5-Diphosphomevalonate; all-trans-Hexaprenyl diphosphate; cis-1,4-Polyisoprene; 2-trans,6-trans-Farnesal; all-trans-Nonaprenyl diphosphate; all-trans-Octaprenyl diphosphate; all-trans-Heptaprenyl diphosphate; Protein C-terminal S-farnesyl-L-cysteine; di-trans,poly-cis-Undecaprenyl diphosphate; Protein C-terminal S-farnesyl-L-cysteine methyl ester; Phytyl diphosphate; ditrans,polycis-Polyprenyl diphosphate; Polyprenol; 2-C-Methyl-D-erythritol 4-phosphate; 4-(Cytidine 5'-diphospho)-2-C-methyl-D-erythritol; 2-Phospho-4-(cytidine 5'-diphospho)-2-C-methyl-D-erythritol; 1-Deoxy-D-xylulose 5-phosphate; 2-C-Methyl-D-erythritol 2,4-cyclodiphosphate; 1-Hydroxy-2-methyl-2-butenyl 4-diphosphate; Isoprene; 2-cis,6-trans-Farnesyl diphosphate; all-trans-Decaprenyl diphosphate; trans,octacis-Decaprenyl diphosphate; Farnesylcysteine; 2-cis,6-cis-Farnesyl diphosphate; tritrans,heptacis-Undecaprenyl diphosphate; trans,polycis-Polyprenyl diphosphate; S-Farnesyl protein; trans,trans-Farnesyl phosphate; Isopentenyl phosphate; (R)-Mevalonate 3-phosphate; (R)-Mevalonate 3,5-bisphosphate; trans-Anhydromevalonate 5-phosphate

## Modules complete in this genome
C10-C20 isoprenoid biosynthesis, bacteria (M00364)
C5 isoprenoid biosynthesis, non-mevalonate pathway (M00096)

## Related pathways
Glycolysis / Gluconeogenesis; Ubiquinone and other terpenoid-quinone biosynthesis; Cysteine and methionine metabolism
